oleandomycin activation/inactivation

Organism: Lactococcus lactis 1064-C11
Source: Lactococcus_lactis_1064_C11_PGDB PathoLogic 1.0 (computationally predicted pathway/genome database)

Identifier: PWY-6972
Pathway class: Interconversions
Evidence: computational

Steps:
1. UDP-α-D-glucose + oleandomycin => glucosyl-oleandomycin + UDP + H+ (EC 2.4.1; RXN-12919)
   no enzyme is linked to this step in the database
2. ATP [in] + glucosyl-oleandomycin [in] + H2O [in] => ADP [in] + glucosyl-oleandomycin [out] + phosphate [in] + H+ [in] (EC 7.6.2.2; TRANS-RXN-220)
   enzyme: Multidrug resistance ABC transporter ATP-binding and permease protein, encoded by lmrA (PPHIGDPK_02086)
3. glucosyl-oleandomycin + H2O => oleandomycin + D-glucopyranose (EC 3.2.1; RXN-12920)
   no enzyme is linked to this step in the database

Genes (1): lmrA
